MapMan bin: Protein homeostasis > proteolysis > serine-type peptidase activities > S8-class protease (subtilisin) families
Species: Cucumis sativus
Database: MapMan bin assignment (MapMan store resource 536)
Identifier: 19.4.2.1
Parent bin: Protein homeostasis > proteolysis > serine-type peptidase activities
Child terms with annotated genes: Protein homeostasis > proteolysis > serine-type peptidase activities > S8-class protease (subtilisin) families > protease (SBT1) (11); Protein homeostasis > proteolysis > serine-type peptidase activities > S8-class protease (subtilisin) families > protease (SBT2) (3); Protein homeostasis > proteolysis > serine-type peptidase activities > S8-class protease (subtilisin) families > protease (SBT3) (2); Protein homeostasis > proteolysis > serine-type peptidase activities > S8-class protease (subtilisin) families > protease (SBT4) (8); Protein homeostasis > proteolysis > serine-type peptidase activities > S8-class protease (subtilisin) families > protease (SBT5) (9); Protein homeostasis > proteolysis > serine-type peptidase activities > S8-class protease (subtilisin) families > protease (SBT6.1) (1); Protein homeostasis > proteolysis > serine-type peptidase activities > S8-class protease (subtilisin) families > protease (SBT6.2) (1)

Protein homeostasis > proteolysis > serine-type peptidase activities > S8-class protease (subtilisin) families > protease (SBT1) (11):
csav3_3g016510, csav3_5g013680, csav3_2g015990, csav3_3g028410, csav3_7g034370, csav3_2g026250, csav3_2g026160, csav3_6g043840, csav3_7g034030, csav3_1g041110, csav3_5g013690

Protein homeostasis > proteolysis > serine-type peptidase activities > S8-class protease (subtilisin) families > protease (SBT2) (3):
- csav3_6g052690
- csav3_1g046090
- csav3_2g008690

Protein homeostasis > proteolysis > serine-type peptidase activities > S8-class protease (subtilisin) families > protease (SBT3) (2):
- csav3_1g014620
- csav3_4g005900

Protein homeostasis > proteolysis > serine-type peptidase activities > S8-class protease (subtilisin) families > protease (SBT4) (8):
csav3_5g001140, csav3_5g008500, csav3_5g008510, csav3_5g008520, csav3_5g008530, csav3_5g013700, csav3_5g013840, csav3_5g035300

Protein homeostasis > proteolysis > serine-type peptidase activities > S8-class protease (subtilisin) families > protease (SBT5) (9):
csav3_1g015340, csav3_1g015350, csav3_3g003900, csav3_3g003920, csav3_3g003960, csav3_3g046020, csav3_6g035840, csav3_6g051240, csav3_7g002320

Protein homeostasis > proteolysis > serine-type peptidase activities > S8-class protease (subtilisin) families > protease (SBT6.1) (1):
csav3_1g024300

Protein homeostasis > proteolysis > serine-type peptidase activities > S8-class protease (subtilisin) families > protease (SBT6.2) (1):
csav3_5g004660
